Citric Acid Cycle in Deinococcus marmoris DSM 12784
Subsystem of EMBL GEMs Deinococcus marmoris DSM 12784, a genome-scale metabolic model of Deinococcus marmoris DSM 12784. It holds 13 reactions and 18 genes.
The model file names no subsystems; reactions are grouped by the subsystem or pathway that their identifiers have in BiGG, VMH, KEGG or MetaCyc, so a group may be only a fragment of its pathway.

1. Oxoglutarate dehydrogenase (dihydrolipoamide S-succinyltransferase), EC 2.3.1.61
   CoA + S Succinyldihydrolipoamide -> Succinyl-CoA + Dihydrolipoamide  (cytosol)
   Genes: WP_029480643.1

2. Succinyl-CoA synthetase (ADP-forming), EC 6.2.1.5
   ATP + CoA + Succinate <-> ADP + Phosphate + Succinyl-CoA  (cytosol)
   Genes: WP_029480708.1 and WP_029480709.1

3. Fumarate reductase
   Fumarate + Menaquinol 8 -> Menaquinone 8 + Succinate  (cytosol)
   Genes: WP_029481722.1 and WP_029481723.1 and WP_029481724.1 and WP_029481727.1

4. Fumarate reductase, EC 1.3.99.1
   2-Demethylmenaquinol 8 + Fumarate -> 2-Demethylmenaquinone 8 + Succinate  (cytosol)
   Genes: WP_029481722.1 and WP_029481723.1 and WP_029481724.1 and WP_029481727.1

5. Fumarase, EC 4.2.1.2
   Fumarate + H2O <-> L-Malate  (cytosol)
   Genes: WP_029482052.1

6. Malate dehydrogenase, EC 1.1.1.37
   L-Malate + NAD+ <-> H+ + NADH + Oxaloacetate  (cytosol)
   Genes: WP_029481565.1 or WP_029483515.1

7. Citrate synthase, EC 2.3.3.3
   Acetyl-CoA + H2O + Oxaloacetate -> Citrate + CoA + H+  (cytosol)
   Genes: WP_029483127.1

8. Aconitase, EC 4.2.1.3
   Citrate <-> Isocitrate  (cytosol)
   Genes: WP_029480479.1 or (WP_029480986.1 and WP_081846195.1)

9. Aconitase (half-reaction B, Isocitrate hydro-lyase), EC 4.2.1.3
   Cis-Aconitate + H2O <-> Isocitrate  (cytosol)
   Genes: WP_029480479.1

10. Isocitrate dehydrogenase (NADP), EC 1.1.1.42
   Isocitrate + NADP+ <-> 2-Oxoglutarate + CO2 + NADPH  (cytosol)
   Genes: WP_029483646.1

11. 2-Oxogluterate dehydrogenase, EC 2.3.1.61
   2-Oxoglutarate + CoA + NAD+ -> CO2 + NADH + Succinyl-CoA  (cytosol)
   Genes: (WP_029480643.1 and WP_029481487.1 and WP_029483491.1) or (WP_029480643.1 and WP_029482741.1 and WP_029483491.1)

12. Aconitase (half-reaction A, Citrate hydro-lyase), EC 4.2.1.3
   Citrate <-> Cis-Aconitate + H2O  (cytosol)
   Genes: WP_029480479.1

13. Succinate dehydrogenase, EC 1.3.5.1
   FADH2 + Fumarate -> FAD + Succinate  (cytosol)
   Genes: WP_029481722.1 and WP_029481723.1 and WP_029481724.1 and WP_029481727.1